Chorismate biosynthesis in Azomonas agilis

Class: Metabolic intermediate biosynthesis. Proteins placed by automatic annotation (unreviewed entries).

Sub-pathway: chorismate from D-erythrose 4-phosphate and phosphoenolpyruvate
Step 1 of 7: 3-deoxy-7-phosphoheptulonate synthase (EC 2.5.1.54). Genes: LX59_02774 (A0A562HZ96)
  D-erythrose 4-phosphate + phosphoenolpyruvate + H2O = 7-phospho-2-dehydro-3-deoxy-D-arabino-heptonate + phosphate [RHEA:14717]
Step 2 of 7: 3-dehydroquinate synthase (EC 4.2.3.4). Genes: aroB (LX59_01592, A0A562IJX6)
  7-phospho-2-dehydro-3-deoxy-D-arabino-heptonate = 3-dehydroquinate + phosphate [RHEA:21968]
Step 3 of 7: 3-dehydroquinate dehydratase (EC 4.2.1.10). Genes: aroQ (LX59_02310, A0A562I0R5), aroQ (LX59_01340, A0A562IYB6), aroQ (LX59_01412, A0A562IYC5)
  3-dehydroquinate = 3-dehydroshikimate + H2O [RHEA:21096]
Step 4 of 7: shikimate dehydrogenase (NADP(+)) (EC 1.1.1.25). Genes: aroE (LX59_01341, A0A562IXP9), aroE (LX59_01411, A0A562IXW9), aroE (LX59_00462, A0A562J3V1)
  shikimate + NADP(+) = 3-dehydroshikimate + NADPH + H(+) [RHEA:17737]
Step 5 of 7: shikimate kinase (EC 2.7.1.71). Genes: aroK (LX59_01593, A0A562IK39)
  shikimate + ATP = 3-phosphoshikimate + ADP + H(+) [RHEA:13121]
Step 6 of 7: 3-phosphoshikimate 1-carboxyvinyltransferase (EC 2.5.1.19). Genes: aroA (LX59_01912, A0A562I1U4)
  3-phosphoshikimate + phosphoenolpyruvate = 5-O-(1-carboxyvinyl)-3-phosphoshikimate + phosphate [RHEA:21256]
Step 7 of 7: chorismate synthase (EC 4.2.3.5). Genes: aroC (LX59_01824, A0A562I2K2)
  5-O-(1-carboxyvinyl)-3-phosphoshikimate = chorismate + phosphate [RHEA:21020]
